Chromatin organisation > DNA methylation > RNA-directed DNA methylation (RdDM) pathway > RNA polymerase-IV-positioning factor (SHH)
Actinidia chinensis, MapMan bin assignment (PLAZA 5.0)

Identifier: 12.5.1.7
Parent bin: Chromatin organisation > DNA methylation > RNA-directed DNA methylation (RdDM) pathway

Genes assigned to this bin (8):
- Actinidia09005
- Actinidia14385
- Actinidia14684
- Actinidia21707
- Actinidia30285
- Actinidia32698
- Actinidia35234
- Actinidia39137
